Organism: Marchantia polymorpha
Source: MapMan bin assignment (PLAZA 5.0)

Genes assigned to this bin (2):
- Mapoly0052s0055
- Mapoly0066s0097

MapMan bin: Solute transport > carrier-mediated transport > APC superfamily > borate transporter (BOR)
Identifier: 24.2.3.6
Parent bin: Solute transport > carrier-mediated transport > APC superfamily
